Vesicle trafficking > post-Golgi trafficking > clathrin coated vesicle (CCV) machinery > AP-1 trans-Golgi network cargo adaptor complex > small subunit sigma (AP1S)
Cucumis sativus L., MapMan bin assignment (PLAZA 5.0)

Identifier: 22.3.1.2.4
Parent bin: Vesicle trafficking > post-Golgi trafficking > clathrin coated vesicle (CCV) machinery > AP-1 trans-Golgi network cargo adaptor complex

Genes assigned to this bin (1):
- CsaV3_7G002260
